Transport reactions in Mus musculus (part 13 of 21)
Subsystem of Mouse-GEM, a genome-scale metabolic model of Mus musculus, version 2.1.0. It holds 4013 reactions and 532 genes.

reaction | equation | compartment | EC | gene rule | PMID
transport of D-xylose (cytosol to lysosome) | D-xylose [lysosome] → D-xylose [cytosol] | several | - | - | -
transport of D-xylose (cytosol to extracellular) | D-xylose [cytosol] ⇌ D-xylose [extracellular] | several | - | Slc2a3 | -
transport of xylitol (cytosol to extracellular) | xylitol [cytosol] ⇌ xylitol [extracellular] | several | - | - | -
transport of dolichyl-phosphate (cytosol to endoplasmic reticulum) | dolichyl-phosphate [endoplasmic reticulum] → dolichyl-phosphate [cytosol] | several | - | - | -
transport of dolichyl-phosphate-D-mannose (cytosol to endoplasmic reticulum) | dolichyl-phosphate-D-mannose [cytosol] → dolichyl-phosphate-D-mannose [endoplasmic reticulum] | several | - | - | -
transport of G00006 (cytosol to endoplasmic reticulum) | G00006 [cytosol] → G00006 [endoplasmic reticulum] | several | - | - | -
transport of [protein]-L-asparagine (cytosol to lysosome) | [protein]-L-asparagine [cytosol] ⇌ [protein]-L-asparagine [lysosome] | several | - | - | -
transport of [protein]-L-asparagine (lysosome to endoplasmic reticulum) | [protein]-L-asparagine [lysosome] ⇌ [protein]-L-asparagine [endoplasmic reticulum] | several | - | - | -
transport of glucosyl-(alpha-D-mannosyl)6... (Golgi apparatus to endoplasmic reticulum) | glucosyl-(alpha-D-mannosyl)6-beta-D-mannosyl-diacetylchitobiosyl-L-asparagine (protein) [endoplasmic reticulum] → glucosyl-(alpha-D-mannosyl)6-beta-D-mannosyl-diacetylchitobiosyl-L-asparagine (protein) [Golgi apparatus] | several | - | - | -
transport of (alpha-D-Glucosyl)3-(alpha-D... (Golgi apparatus to endoplasmic reticulum) | (alpha-D-Glucosyl)3-(alpha-D-mannosyl)8-beta-D-mannosyl-diacetylchitobiosyl-L-asparagine (protein) [endoplasmic reticulum] → (alpha-D-Glucosyl)3-(alpha-D-mannosyl)8-beta-D-mannosyl-diacetylchitobiosyl-L-asparagine (protein) [Golgi apparatus] | several | - | - | -
transport of (alpha-D-Glucosyl)2-(alpha-D... (Golgi apparatus to endoplasmic reticulum) | (alpha-D-Glucosyl)2-(alpha-D-mannosyl)8-beta-D-mannosyl-diacetylchitobiosyl-L-asparagine (protein) [endoplasmic reticulum] → (alpha-D-Glucosyl)2-(alpha-D-mannosyl)8-beta-D-mannosyl-diacetylchitobiosyl-L-asparagine (protein) [Golgi apparatus] | several | - | - | -
transport of (alpha-D-Glucosyl)-(alpha-D... (Golgi apparatus to endoplasmic reticulum) | (alpha-D-Glucosyl)-(alpha-D-mannosyl)8-beta-D-mannosyl-diacetylchitobiosyl-L-asparagine (protein) [endoplasmic reticulum] → (alpha-D-Glucosyl)-(alpha-D-mannosyl)8-beta-D-mannosyl-diacetylchitobiosyl-L-asparagine (protein) [Golgi apparatus] | several | - | - | -
transport of glucosyl-(alpha-D-mannosyl)7... (Golgi apparatus to endoplasmic reticulum) | glucosyl-(alpha-D-mannosyl)7-beta-D-mannosyl-diacetylchitobiosyl-L-asparagine, isoform B (protein) [endoplasmic reticulum] → glucosyl-(alpha-D-mannosyl)7-beta-D-mannosyl-diacetylchitobiosyl-L-asparagine, isoform B (protein) [Golgi apparatus] | several | - | - | -
transport of glucosyl-(alpha-D-mannosyl)7... (Golgi apparatus to endoplasmic reticulum) | glucosyl-(alpha-D-mannosyl)7-beta-D-mannosyl-diacetylchitobiosyl-L-asparagine, isoform C (protein) [endoplasmic reticulum] → glucosyl-(alpha-D-mannosyl)7-beta-D-mannosyl-diacetylchitobiosyl-L-asparagine, isoform C (protein) [Golgi apparatus] | several | - | - | -
transport of (alpha-D-mannosyl)7-beta-D... (Golgi apparatus to endoplasmic reticulum) | (alpha-D-mannosyl)7-beta-D-mannosyl-diacetylchitobiosyl-L-asparagine, isoform B (protein) [endoplasmic reticulum] → (alpha-D-mannosyl)7-beta-D-mannosyl-diacetylchitobiosyl-L-asparagine, isoform B (protein) [Golgi apparatus] | several | - | - | -
transport of (alpha-D-mannosyl)8-beta-D... (Golgi apparatus to endoplasmic reticulum) | (alpha-D-mannosyl)8-beta-D-mannosyl-diacetylchitobiosyl-L-asparagine (protein) [endoplasmic reticulum] → (alpha-D-mannosyl)8-beta-D-mannosyl-diacetylchitobiosyl-L-asparagine (protein) [Golgi apparatus] | several | - | - | -
transport of G00022 (extracellular to Golgi apparatus) | G00022 [Golgi apparatus] → G00022 [extracellular] | several | - | - | -
transport of keratan sulfate I (extracellular to Golgi apparatus) | keratan sulfate I [Golgi apparatus] → keratan sulfate I [extracellular] | several | - | - | -
transport of keratan sulfate I (extracellular to lysosome) | keratan sulfate I [extracellular] → keratan sulfate I [lysosome] | several | - | - | -
transport of mannose (cytosol to lysosome) | mannose [lysosome] → mannose [cytosol] | several | - | - | -
transport of mannose (cytosol to extracellular) | mannose [cytosol] ⇌ mannose [extracellular] | several | - | Slc2a3 or Slc2a1 or Slc2a2 | 12750891
transport of mannose (cytosol to extracellular) | mannose [extracellular] + Na+ [extracellular] → mannose [cytosol] + Na+ [cytosol] | several | - | Slc5a9 | -
transport of [protein]-L-serine (cytosol to Golgi apparatus) | [protein]-L-serine [cytosol] ⇌ [protein]-L-serine [Golgi apparatus] | several | - | - | -
transport of UDP-N-acetylglucosamine (cytosol to Golgi apparatus) | UDP-N-acetylglucosamine [cytosol] → UDP-N-acetylglucosamine [Golgi apparatus] | several | - | - | -
transport of sialyl-Tn antigen (cytosol to Golgi apparatus) | sialyl-Tn antigen [Golgi apparatus] → sialyl-Tn antigen [cytosol] | several | - | - | -
transport of sialyl-Tn antigen (cytosol to extracellular) | sialyl-Tn antigen [cytosol] ⇌ sialyl-Tn antigen [extracellular] | several | - | - | -
transport of keratan sulfate II (extracellular to Golgi apparatus) | keratan sulfate II (core 2-linked) [Golgi apparatus] → keratan sulfate II (core 2-linked) [extracellular] | several | - | - | -
transport of keratan sulfate II (core 2-linked) (extracellular to lysosome) | keratan sulfate II (core 2-linked) [extracellular] → keratan sulfate II (core 2-linked) [lysosome] | several | - | - | -
transport of UDP-N-acetyl-D-galactosamine (cytosol to lysosome) | UDP-N-acetyl-D-galactosamine [cytosol] ⇌ UDP-N-acetyl-D-galactosamine [lysosome] | several | - | - | -
transport of keratan sulfate II (extracellular to Golgi apparatus) | keratan sulfate II (core 4-linked) [Golgi apparatus] → keratan sulfate II (core 4-linked) [extracellular] | several | - | - | -
transport of keratan sulfate II (core 4-linked) (extracellular to lysosome) | keratan sulfate II (core 4-linked) [extracellular] → keratan sulfate II (core 4-linked) [lysosome] | several | - | - | -
transport of chondroitin sulfate A... (extracellular to Golgi apparatus) | chondroitin sulfate A (GalNAc4S-GlcA) proteoglycan [Golgi apparatus] → chondroitin sulfate A (GalNAc4S-GlcA) proteoglycan [extracellular] | several | - | - | -
transport of chondroitin sulfate A... (extracellular to lysosome) | chondroitin sulfate A (GalNAc4S-GlcA) proteoglycan [extracellular] → chondroitin sulfate A (GalNAc4S-GlcA) proteoglycan [lysosome] | several | - | - | -
transport of chondroitin sulfate B -... (extracellular to Golgi apparatus) | chondroitin sulfate B - dermatan sulfate (IdoA2S-GalNAc4S) proteoglycan [Golgi apparatus] → chondroitin sulfate B - dermatan sulfate (IdoA2S-GalNAc4S) proteoglycan [extracellular] | several | - | - | -
transport of chondroitin sulfate B -... (extracellular to lysosome) | chondroitin sulfate B - dermatan sulfate (IdoA2S-GalNAc4S) proteoglycan [extracellular] → chondroitin sulfate B - dermatan sulfate (IdoA2S-GalNAc4S) proteoglycan [lysosome] | several | - | - | -
transport of chondroitin sulfate C... (extracellular to Golgi apparatus) | chondroitin sulfate C (GalNAc6S-GlcA) proteoglycan [Golgi apparatus] → chondroitin sulfate C (GalNAc6S-GlcA) proteoglycan [extracellular] | several | - | - | -
transport of chondroitin sulfate C... (extracellular to lysosome) | chondroitin sulfate C (GalNAc6S-GlcA) proteoglycan [extracellular] → chondroitin sulfate C (GalNAc6S-GlcA) proteoglycan [lysosome] | several | - | - | -
transport of chondroitin sulfate D... (extracellular to Golgi apparatus) | chondroitin sulfate D (GlcNAc6S-GlcA2S) proteoglycan [Golgi apparatus] → chondroitin sulfate D (GlcNAc6S-GlcA2S) proteoglycan [extracellular] | several | - | - | -
transport of chondroitin sulfate D... (extracellular to lysosome) | chondroitin sulfate D (GlcNAc6S-GlcA2S) proteoglycan [extracellular] → chondroitin sulfate D (GlcNAc6S-GlcA2S) proteoglycan [lysosome] | several | - | - | -
transport of chondroitin sulfate E... (extracellular to Golgi apparatus) | chondroitin sulfate E (GalNAc4,6diS-GlcA) proteoglycan [Golgi apparatus] → chondroitin sulfate E (GalNAc4,6diS-GlcA) proteoglycan [extracellular] | several | - | - | -
transport of chondroitin sulfate E... (extracellular to lysosome) | chondroitin sulfate E (GalNAc4,6diS-GlcA) proteoglycan [extracellular] → chondroitin sulfate E (GalNAc4,6diS-GlcA) proteoglycan [lysosome] | several | - | - | -
transport of PA6 (extracellular to Golgi apparatus) | PA6 [Golgi apparatus] → PA6 [extracellular] | several | - | - | -
transport of PA6 (extracellular to lysosome) | PA6 [extracellular] → PA6 [lysosome] | several | - | - | -
transport of n2m2nmasn (extracellular to Golgi apparatus) | n2m2nmasn [Golgi apparatus] ⇌ n2m2nmasn [extracellular] | several | - | - | -
transport of n2m2nmasn (extracellular to lysosome) | n2m2nmasn [extracellular] → n2m2nmasn [lysosome] | several | - | - | -
transport of acylglycerone-phosphate (cytosol to peroxisome) | acylglycerone-phosphate [cytosol] ⇌ acylglycerone-phosphate [peroxisome] | several | - | - | -
transport of alkyl-glycerone-3-phosphate (cytosol to peroxisome) | alkyl-glycerone-3-phosphate [cytosol] ⇌ alkyl-glycerone-3-phosphate [peroxisome] | several | - | - | -
transport of 2-acetyl-1-alkyl-sn-glycero-3... (cytosol to extracellular) | 2-acetyl-1-alkyl-sn-glycero-3-phosphocholine [cytosol] ⇌ 2-acetyl-1-alkyl-sn-glycero-3-phosphocholine [extracellular] | several | - | - | -
transport of 1-organyl-2-lyso-sn-glycero-3... (cytosol to extracellular) | 1-organyl-2-lyso-sn-glycero-3-phosphocholine [cytosol] ⇌ 1-organyl-2-lyso-sn-glycero-3-phosphocholine [extracellular] | several | - | - | -
transport of 5-hydroxy-L-tryptophan (cytosol to extracellular) | 3 5-hydroxy-L-tryptophan [cytosol] + 2 ATP [cytosol] + 2 H2O [cytosol] → 3 5-hydroxy-L-tryptophan [extracellular] + 2 ADP [cytosol] + 2 H+ [cytosol] + 2 Pi [cytosol] | several | - | - | -
transport of adrenaline (cytosol to extracellular) | 3 adrenaline [cytosol] + 2 ATP [cytosol] + 2 H2O [cytosol] → 2 ADP [cytosol] + 3 adrenaline [extracellular] + 2 H+ [cytosol] + 2 Pi [cytosol] | several | - | Slc18a1 or Slc18a2 | -
transport of adrenaline (cytosol to extracellular) | adrenaline [cytosol] ⇌ adrenaline [extracellular] | several | - | Slc22a2 or Slc29a4 or Slc22a1 | -
transport of H+ (cytosol to mitochondria) | H+ [cytosol] → H+ [mitochondria] | several | - | Slc25a14 or Ucp1 or Slc25a27 or Ucp3 or Ucp2 | -
transport of 5-pp-inspP5 (cytosol to nucleus) | 5-pp-inspP5 [cytosol] ⇌ 5-pp-inspP5 [nucleus] | several | - | - | -
Efflux of Alpha-Tocopherol into the Lyphatics in Chylomicrons | alpha-tocopherol [cytosol] + ATP [cytosol] + H2O [cytosol] → ADP [cytosol] + alpha-tocopherol [extracellular] + H+ [cytosol] + Pi [cytosol] | several | - | Abca1 | 15213020, 17320165
transport of apoC-lys (cytosol to extracellular) | apoC-lys [cytosol] ⇌ apoC-lys [extracellular] | several | - | - | -
transport of biocytin (cytosol to nucleus) | biocytin [cytosol] ⇌ biocytin [nucleus] | several | - | - | -
transport of 1-methylnicotinamide (cytosol to extracellular) | 1-methylnicotinamide [cytosol] + ATP [cytosol] + H2O [cytosol] → 1-methylnicotinamide [extracellular] + ADP [cytosol] + H+ [cytosol] + Pi [cytosol] | several | - | - | -
transport of 1-methylnicotinamide (cytosol to extracellular) | 1-methylnicotinamide [cytosol] ⇌ 1-methylnicotinamide [extracellular] | several | - | Slc22a2 or Slc22a1 | -
transport of cys-gly (cytosol to extracellular) | cys-gly [extracellular] + 2 H+ [extracellular] → cys-gly [cytosol] + 2 H+ [cytosol] | several | - | Slc15a1 or Slc15a2 | -
transport of PNP (cytosol to extracellular) | PNP [cytosol] ⇌ PNP [extracellular] | several | - | - | -
transport of cAMP (cytosol to extracellular) | ATP [cytosol] + cAMP [cytosol] + H2O [cytosol] → ADP [cytosol] + cAMP [extracellular] + H+ [cytosol] + Pi [cytosol] | several | - | Abcc5 or Abcc4 | -
transport of cGMP (cytosol to extracellular) | ATP [cytosol] + cGMP [cytosol] + H2O [cytosol] → ADP [cytosol] + cGMP [extracellular] + H+ [cytosol] + Pi [cytosol] | several | - | Abcc5 or Abcc4 | -
transport of CMP and CMP-N-acetylneuraminate (cytosol to Golgi apparatus) | CMP [Golgi apparatus] + CMP-N-acetylneuraminate [cytosol] ⇌ CMP [cytosol] + CMP-N-acetylneuraminate [Golgi apparatus] | several | - | Slc35a1 | -
transport of H+ and K+ (cytosol to Golgi apparatus) | H+ [cytosol] + K+ [Golgi apparatus] ⇌ H+ [Golgi apparatus] + K+ [cytosol] | several | - | Slc9a7 | -
transport of H+ and Na+ (cytosol to Golgi apparatus) | H+ [cytosol] + Na+ [Golgi apparatus] ⇌ H+ [Golgi apparatus] + Na+ [cytosol] | several | - | Slc9a7 or Slc9a8 | -
transport of glyoxalate (cytosol to peroxisome) | glyoxalate [cytosol] ⇌ glyoxalate [peroxisome] | several | - | Pxmp2 | 19352492
transport of glyoxalate (cytosol to mitochondria) | glyoxalate [cytosol] ⇌ glyoxalate [mitochondria] | several | - | - | -
transport of adenine (cytosol to lysosome) | adenine [cytosol] ⇌ adenine [lysosome] | several | - | Slc29a3 | -
transport of AMP (cytosol to lysosome) | AMP [cytosol] ⇌ AMP [lysosome] | several | - | - | -
transport of AMP (cytosol to nucleus) | AMP [cytosol] ⇌ AMP [nucleus] | several | - | - | -
transport of CMP (cytosol to lysosome) | CMP [cytosol] ⇌ CMP [lysosome] | several | - | - | -
transport of dTMP (cytosol to lysosome) | dTMP [cytosol] ⇌ dTMP [lysosome] | several | - | - | -
transport of CoA (cytosol to lysosome) | CoA [cytosol] ⇌ CoA [lysosome] | several | - | - | -
transport of dephospho-CoA (cytosol to lysosome) | dephospho-CoA [cytosol] ⇌ dephospho-CoA [lysosome] | several | - | - | -
transport of heme (cytosol to extracellular) | heme [cytosol] ⇌ heme [extracellular] | several | - | Slc46a1 | 17129779
transport of PAPS (cytosol to Golgi apparatus) | PAPS [cytosol] ⇌ PAPS [Golgi apparatus] | several | - | Slc35b2 | -
transport of GDP and H+ (cytosol to Golgi apparatus) | GDP [cytosol] + H+ [cytosol] ⇌ GDP [Golgi apparatus] + H+ [Golgi apparatus] | several | - | Kpna6 or Xpo7 or Xpo6 | -
Transport of 3Aib_D into Mitochondria | D-3-amino-isobutanoate [cytosol] ⇌ D-3-amino-isobutanoate [mitochondria] | several | - | - | -
transport of succinyl-CoA (cytosol to mitochondria) | H+ [inner mitochondria] + succinyl-CoA [cytosol] → H+ [mitochondria] + succinyl-CoA [mitochondria] | several | - | Dbi | -
transport of H2O2 (cytosol to lysosome) | H2O2 [cytosol] ⇌ H2O2 [lysosome] | several | - | - | 8386686
transport of H2O2 (cytosol to nucleus) | H2O2 [cytosol] ⇌ H2O2 [nucleus] | several | - | - | -
transport of Pi (cytosol to nucleus) | Pi [cytosol] ⇌ Pi [nucleus] | several | - | - | -
transport of SAM (cytosol to nucleus) | SAM [cytosol] ⇌ SAM [nucleus] | several | - | - | -
transport of SAM (cytosol to endoplasmic reticulum) | SAM [cytosol] ⇌ SAM [endoplasmic reticulum] | several | - | - | -
transport of SAH (cytosol to nucleus) | SAH [cytosol] ⇌ SAH [nucleus] | several | - | - | -
transport of SAH (cytosol to endoplasmic reticulum) | SAH [cytosol] ⇌ SAH [endoplasmic reticulum] | several | - | - | -
transport of SAH and SAM (cytosol to mitochondria) | SAH [cytosol] + SAM [mitochondria] ⇌ SAH [mitochondria] + SAM [cytosol] | several | - | Slc25a26 | 14674884
transport of NAD+ (cytosol to endoplasmic reticulum) | NAD+ [endoplasmic reticulum] → NAD+ [cytosol] | several | - | - | -
transport of NAD+ (cytosol to nucleus) | NAD+ [cytosol] ⇌ NAD+ [nucleus] | several | - | - | -
transport of NAD+ (cytosol to extracellular) | NAD+ [cytosol] → NAD+ [extracellular] | several | - | - | -
transport of NADH (cytosol to endoplasmic reticulum) | NADH [cytosol] → NADH [endoplasmic reticulum] | several | - | - | -
transport of NADP+ (cytosol to peroxisome) | NADP+ [peroxisome] → NADP+ [cytosol] | several | - | - | -
transport of NADP+ (cytosol to endoplasmic reticulum) | NADP+ [endoplasmic reticulum] → NADP+ [cytosol] | several | - | - | -
transport of NADPH (cytosol to peroxisome) | NADPH [cytosol] → NADPH [peroxisome] | several | - | - | -
transport of NADPH (cytosol to endoplasmic reticulum) | NADPH [cytosol] → NADPH [endoplasmic reticulum] | several | - | - | -
transport of ADP (cytosol to extracellular) | ADP [cytosol] → ADP [extracellular] | several | - | - | -
transport of AMP (cytosol to endoplasmic reticulum) | AMP [cytosol] ⇌ AMP [endoplasmic reticulum] | several | - | - | -
transport of ATP (cytosol to nucleus) | ATP [cytosol] ⇌ ATP [nucleus] | several | - | - | -
transport of CTP (cytosol to extracellular) | CTP [cytosol] → CTP [extracellular] | several | - | - | -
transport of FADH2 (cytosol to endoplasmic reticulum) | FADH2 [cytosol] → FADH2 [endoplasmic reticulum] | several | - | - | -
transport of FAD (cytosol to endoplasmic reticulum) | FAD [endoplasmic reticulum] → FAD [cytosol] | several | - | - | -
transport of GTP (cytosol to nucleus) | GTP [cytosol] ⇌ GTP [nucleus] | several | - | - | -
transport of H+ (cytosol to Golgi apparatus) | H+ [cytosol] ⇌ H+ [Golgi apparatus] | several | - | - | -
transport of CO (cytosol to extracellular) | CO [cytosol] ⇌ CO [extracellular] | several | - | - | -
Diffusion of S-Adenosyl-L-Homocysteine | SAH [mitochondria] ⇌ SAH [cytosol] | several | - | - | 8283303
Transport of Q10 | ubiquinone [extracellular] ⇌ ubiquinone [cytosol] | several | - | - | -
Transport of dATP into Mitochondria | dATP [cytosol] → dATP [mitochondria] | several | - | - | 16816105, 17403938
transport of dITP (cytosol to nucleus) | dITP [cytosol] ⇌ dITP [nucleus] | several | - | - | -
transport of dTDP (cytosol to nucleus) | dTDP [cytosol] ⇌ dTDP [nucleus] | several | - | - | -
transport of dTTP (cytosol to nucleus) | dTTP [cytosol] ⇌ dTTP [nucleus] | several | - | - | -
transport of dATP (cytosol to nucleus) | dATP [cytosol] ⇌ dATP [nucleus] | several | - | - | -
transport of dIDP (cytosol to nucleus) | dIDP [cytosol] ⇌ dIDP [nucleus] | several | - | - | -
transport of ethanolamine (cytosol to extracellular) | ethanolamine [cytosol] ⇌ ethanolamine [extracellular] | several | - | - | -
transport of dITP (cytosol to mitochondria) | dITP [cytosol] ⇌ dITP [mitochondria] | several | - | - | -
transport of dITP (cytosol to extracellular) | dITP [cytosol] ⇌ dITP [extracellular] | several | - | - | -
transport of hemoglobin (cytosol to extracellular) | hemoglobin [cytosol] ⇌ hemoglobin [extracellular] | several | - | - | 12883891, 12856180, 11023036, 1554704, 18021224, 4553030, 793184, 8725559, 8781017, 12739169
transport of selenate (cytosol to extracellular) | Na+ [extracellular] + selenate [extracellular] → Na+ [cytosol] + selenate [cytosol] | several | - | Slc13a1 | -
transport of ADP-ribose (cytosol to extracellular) | ADP-ribose [cytosol] ⇌ ADP-ribose [extracellular] | several | - | Cd38 | -
transport of dihydroneopterin (cytosol to extracellular) | dihydroneopterin [cytosol] ⇌ dihydroneopterin [extracellular] | several | - | - | -
transport of de-Fuc form of PA6 (extracellular to lysosome) | de-Fuc form of PA6 [extracellular] → de-Fuc form of PA6 [lysosome] | several | - | - | -
transport of 10-formyl-THF-glu(5) (cytosol to mitochondria) | 10-formyl-THF-glu(5) [mitochondria] → 10-formyl-THF-glu(5) [cytosol] | several | - | - | -
transport of 10-formyl-THF-glu(5) (cytosol to lysosome) | 10-formyl-THF-glu(5) [cytosol] → 10-formyl-THF-glu(5) [lysosome] | several | - | - | -
transport of 10-formyl-THF-glu(6) (cytosol to mitochondria) | 10-formyl-THF-glu(6) [mitochondria] → 10-formyl-THF-glu(6) [cytosol] | several | - | - | -
transport of 10-formyl-THF-glu(6) (cytosol to lysosome) | 10-formyl-THF-glu(6) [cytosol] → 10-formyl-THF-glu(6) [lysosome] | several | - | - | -
transport of 10-formyl-THF-glu(7) (cytosol to mitochondria) | 10-formyl-THF-glu(7) [mitochondria] → 10-formyl-THF-glu(7) [cytosol] | several | - | - | -
transport of 10-formyl-THF-glu(7) (cytosol to lysosome) | 10-formyl-THF-glu(7) [cytosol] → 10-formyl-THF-glu(7) [lysosome] | several | - | - | -
transport of 10-formyl-THF (cytosol to lysosome) | 10-formyl-THF [cytosol] ⇌ 10-formyl-THF [lysosome] | several | - | - | -
transport of 11-deoxycortisol (cytosol to endoplasmic reticulum) | 11-deoxycortisol [cytosol] ⇌ 11-deoxycortisol [endoplasmic reticulum] | several | - | - | -
transport of 11-deoxycorticosterone (cytosol to endoplasmic reticulum) | 11-deoxycorticosterone [cytosol] ⇌ 11-deoxycorticosterone [endoplasmic reticulum] | several | - | - | -
transport of estrone 3-sulfate (cytosol to extracellular) | estrone 3-sulfate [extracellular] + 2 Na+ [extracellular] → estrone 3-sulfate [cytosol] + 2 Na+ [cytosol] | several | - | Slc10a1 or Slc10a2 | -
transport of pregnenolone sulfate (cytosol to endoplasmic reticulum) | pregnenolone sulfate [cytosol] ⇌ pregnenolone sulfate [endoplasmic reticulum] | several | - | - | -
transport of dehydroepiandrosterone (cytosol to endoplasmic reticulum) | dehydroepiandrosterone [cytosol] ⇌ dehydroepiandrosterone [endoplasmic reticulum] | several | - | - | -
transport of testosterone (cytosol to endoplasmic reticulum) | testosterone [cytosol] ⇌ testosterone [endoplasmic reticulum] | several | - | - | -
transport of 6beta-hydroxytestosterone (cytosol to endoplasmic reticulum) | 6beta-hydroxytestosterone [cytosol] ⇌ 6beta-hydroxytestosterone [endoplasmic reticulum] | several | - | - | -
transport of 6beta-hydroxytestosterone (cytosol to extracellular) | 6beta-hydroxytestosterone [cytosol] ⇌ 6beta-hydroxytestosterone [extracellular] | several | - | - | -
transport of estrone-glucuronide (cytosol to endoplasmic reticulum) | estrone-glucuronide [cytosol] ⇌ estrone-glucuronide [endoplasmic reticulum] | several | - | - | -
transport of estrone-glucuronide (cytosol to extracellular) | ATP [cytosol] + estrone-glucuronide [cytosol] + H2O [cytosol] → ADP [cytosol] + estrone-glucuronide [extracellular] + H+ [cytosol] + Pi [cytosol] | several | - | Abcc3 | -
transport of androsterone-glucuronide (cytosol to endoplasmic reticulum) | androsterone-glucuronide [cytosol] ⇌ androsterone-glucuronide [endoplasmic reticulum] | several | - | - | -
transport of androsterone-glucuronide (cytosol to extracellular) | androsterone-glucuronide [cytosol] + ATP [cytosol] + H2O [cytosol] → ADP [cytosol] + androsterone-glucuronide [extracellular] + H+ [cytosol] + Pi [cytosol] | several | - | Abcc1 | -
transport of estradiol-17beta (cytosol to endoplasmic reticulum) | estradiol-17beta [cytosol] ⇌ estradiol-17beta [endoplasmic reticulum] | several | - | - | -
transport of 5alpha-dihydrotestosterone-sulfate (cytosol to extracellular) | 5alpha-dihydrotestosterone-sulfate [cytosol] ⇌ 5alpha-dihydrotestosterone-sulfate [extracellular] | several | - | - | -
transport of testosterone sulfate (cytosol to extracellular) | testosterone sulfate [cytosol] ⇌ testosterone sulfate [extracellular] | several | - | - | -
transport of etiocholan-3alpha-ol-17-one 3-glucuronide (cytosol to endoplasmic reticulum) | etiocholan-3alpha-ol-17-one 3-glucuronide [cytosol] ⇌ etiocholan-3alpha-ol-17-one 3-glucuronide [endoplasmic reticulum] | several | - | - | -
transport of etiocholan-3alpha-ol-17-one 3-glucuronide (cytosol to extracellular) | ATP [cytosol] + etiocholan-3alpha-ol-17-one 3-glucuronide [cytosol] + H2O [cytosol] → ADP [cytosol] + etiocholan-3alpha-ol-17-one 3-glucuronide [extracellular] + H+ [cytosol] + Pi [cytosol] | several | - | Abcc1 | -
transport of estriol (cytosol to endoplasmic reticulum) | estriol [cytosol] ⇌ estriol [endoplasmic reticulum] | several | - | - | -
transport of 16-glucuronide-estriol (cytosol to endoplasmic reticulum) | 16-glucuronide-estriol [cytosol] ⇌ 16-glucuronide-estriol [endoplasmic reticulum] | several | - | - | -
transport of 16-glucuronide-estriol (cytosol to extracellular) | 16-glucuronide-estriol [cytosol] + ATP [cytosol] + H2O [cytosol] → 16-glucuronide-estriol [extracellular] + ADP [cytosol] + H+ [cytosol] + Pi [cytosol] | several | - | Abcc1 | -
transport of 5-alpha-dihydrotestosterone (cytosol to endoplasmic reticulum) | 5-alpha-dihydrotestosterone [cytosol] ⇌ 5-alpha-dihydrotestosterone [endoplasmic reticulum] | several | - | - | -
transport of 5alpha-dihydrotestosterone-glucuronide (cytosol to endoplasmic reticulum) | 5alpha-dihydrotestosterone-glucuronide [cytosol] ⇌ 5alpha-dihydrotestosterone-glucuronide [endoplasmic reticulum] | several | - | - | -
transport of 5alpha-dihydrotestosterone-glucuronide (cytosol to extracellular) | 5alpha-dihydrotestosterone-glucuronide [cytosol] + ATP [cytosol] + H2O [cytosol] → 5alpha-dihydrotestosterone-glucuronide [extracellular] + ADP [cytosol] + H+ [cytosol] + Pi [cytosol] | several | - | Abcc1 | -
transport of vitamin D2 (cytosol to extracellular) | vitamin D2 [cytosol] ⇌ vitamin D2 [extracellular] | several | - | - | -
transport of vitamin D2 (cytosol to mitochondria) | vitamin D2 [cytosol] ⇌ vitamin D2 [mitochondria] | several | - | - | -
transport of 25-hydroxyvitamin D2 (cytosol to extracellular) | 25-hydroxyvitamin D2 [cytosol] ⇌ 25-hydroxyvitamin D2 [extracellular] | several | - | - | -
transport of 25-hydroxyvitamin D2 (cytosol to mitochondria) | 25-hydroxyvitamin D2 [cytosol] ⇌ 25-hydroxyvitamin D2 [mitochondria] | several | - | - | -
transport of (24R)-24,25-dihydroxycalciol (cytosol to mitochondria) | (24R)-24,25-dihydroxycalciol [mitochondria] → (24R)-24,25-dihydroxycalciol [cytosol] | several | - | - | -
transport of (24R)-24,25-dihydroxycalciol (cytosol to extracellular) | (24R)-24,25-dihydroxycalciol [cytosol] → (24R)-24,25-dihydroxycalciol [extracellular] | several | - | - | -
transport of 24R,25-dihyoxyvitamin D2 (cytosol to mitochondria) | 24R,25-dihyoxyvitamin D2 [mitochondria] → 24R,25-dihyoxyvitamin D2 [cytosol] | several | - | - | -
transport of 24R,25-dihyoxyvitamin D2 (cytosol to extracellular) | 24R,25-dihyoxyvitamin D2 [cytosol] → 24R,25-dihyoxyvitamin D2 [extracellular] | several | - | - | -
transport of calcidiol (cytosol to mitochondria) | calcidiol [cytosol] ⇌ calcidiol [mitochondria] | several | - | - | -
transport of calcidiol (cytosol to extracellular) | calcidiol [cytosol] ⇌ calcidiol [extracellular] | several | - | - | -
transport of 1-piperideine-6-carboxylate (cytosol to peroxisome) | 1-piperideine-6-carboxylate [cytosol] ⇌ 1-piperideine-6-carboxylate [peroxisome] | several | - | Pxmp2 | 19352492
transport of [protein]-L-lysine (cytosol to extracellular) | [protein]-L-lysine [cytosol] ⇌ [protein]-L-lysine [extracellular] | several | - | - | -
transport of [protein]-L-lysine (cytosol to nucleus) | [protein]-L-lysine [cytosol] → [protein]-L-lysine [nucleus] | several | - | Ipo4 | 36103578
transport of [protein]-N6,N6,N6-trimethyl-L-lysine (nucleus to endoplasmic reticulum) | [protein]-N6,N6,N6-trimethyl-L-lysine [nucleus] → [protein]-N6,N6,N6-trimethyl-L-lysine [endoplasmic reticulum] | several | - | - | -
transport of N6,N6,N6-trimethyl-L-lysine (cytosol to endoplasmic reticulum) | N6,N6,N6-trimethyl-L-lysine [endoplasmic reticulum] → N6,N6,N6-trimethyl-L-lysine [cytosol] | several | - | - | -
Transport of N6, N6, N6-Trimethyl-L-Lysine, Diffusion | N6,N6,N6-trimethyl-L-lysine [cytosol] ⇌ N6,N6,N6-trimethyl-L-lysine [extracellular] | several | - | - | -
transport of debrisoquin (cytosol to extracellular) | debrisoquin [cytosol] ⇌ debrisoquin [extracellular] | several | - | Slc22a2 | -
transport of 4-hydroxy-debrisoquine (cytosol to extracellular) | 4-hydroxy-debrisoquine [cytosol] ⇌ 4-hydroxy-debrisoquine [extracellular] | several | - | - | -
transport of 4-nitrocatechol (cytosol to extracellular) | 4-nitrocatechol [cytosol] ⇌ 4-nitrocatechol [extracellular] | several | - | - | -
transport of coumarin (cytosol to extracellular) | coumarin [cytosol] ⇌ coumarin [extracellular] | several | - | - | -
transport of umbelliferone (cytosol to extracellular) | umbelliferone [cytosol] ⇌ umbelliferone [extracellular] | several | - | - | -
transport of antipyrine (cytosol to extracellular) | antipyrine [cytosol] ⇌ antipyrine [extracellular] | several | - | - | -
transport of edaravone (cytosol to extracellular) | edaravone [cytosol] ⇌ edaravone [extracellular] | several | - | - | -
transport of omeprazole (cytosol to extracellular) | omeprazole [cytosol] ⇌ omeprazole [extracellular] | several | - | - | -
transport of 5-hydroxy-omeprazole (cytosol to extracellular) | 5-hydroxy-omeprazole [cytosol] ⇌ 5-hydroxy-omeprazole [extracellular] | several | - | - | -
transport of paclitaxel (cytosol to extracellular) | paclitaxel [cytosol] ⇌ paclitaxel [extracellular] | several | - | - | -
transport of 6-hydroxypaclitaxel (cytosol to extracellular) | 6-hydroxypaclitaxel [cytosol] ⇌ 6-hydroxypaclitaxel [extracellular] | several | - | - | -
transport of tolbutamide (cytosol to extracellular) | tolbutamide [cytosol] ⇌ tolbutamide [extracellular] | several | - | - | -
transport of 4-hydroxy-tolbutamide (cytosol to extracellular) | 4-hydroxy-tolbutamide [cytosol] ⇌ 4-hydroxy-tolbutamide [extracellular] | several | - | - | -
transport of nifedipine (cytosol to extracellular) | nifedipine [cytosol] ⇌ nifedipine [extracellular] | several | - | - | -
transport of hydroxy-nifedipine (cytosol to extracellular) | hydroxy-nifedipine [cytosol] ⇌ hydroxy-nifedipine [extracellular] | several | - | - | -
transport of ebastine (cytosol to extracellular) | ebastine [cytosol] ⇌ ebastine [extracellular] | several | - | - | -
transport of ebastine (cytosol to endoplasmic reticulum) | ebastine [cytosol] ⇌ ebastine [endoplasmic reticulum] | several | - | - | -
transport of hydroxylated-ebastine (cytosol to endoplasmic reticulum) | hydroxylated-ebastine [cytosol] ⇌ hydroxylated-ebastine [endoplasmic reticulum] | several | - | - | -
transport of hydroxylated-ebastine (cytosol to extracellular) | hydroxylated-ebastine [cytosol] ⇌ hydroxylated-ebastine [extracellular] | several | - | - | -
transport of (S)-3-sulfolactate (cytosol to mitochondria) | (S)-3-sulfolactate [mitochondria] → (S)-3-sulfolactate [cytosol] | several | - | - | -
transport of (S)-3-sulfolactate (cytosol to extracellular) | (S)-3-sulfolactate [cytosol] → (S)-3-sulfolactate [extracellular] | several | - | - | -
transport of deoxyribose (cytosol to extracellular) | deoxyribose [cytosol] ⇌ deoxyribose [extracellular] | several | - | - | -
transport of 2-methylcitrate (cytosol to extracellular) | 2-methylcitrate [cytosol] ⇌ 2-methylcitrate [extracellular] | several | - | - | -
transport of 3,4-dihydroxyphenylethyleneglycol (cytosol to extracellular) | 3,4-dihydroxyphenylethyleneglycol [cytosol] ⇌ 3,4-dihydroxyphenylethyleneglycol [extracellular] | several | - | - | -
transport of cGMP (cytosol to nucleus) | cGMP [cytosol] ⇌ cGMP [nucleus] | several | - | - | -
transport of cGMP (cytosol to Golgi apparatus) | cGMP [cytosol] ⇌ cGMP [Golgi apparatus] | several | - | - | -
transport of cAMP (cytosol to Golgi apparatus) | cAMP [cytosol] ⇌ cAMP [Golgi apparatus] | several | - | - | -
transport of L-3-amino-isobutanoate (cytosol to mitochondria) | L-3-amino-isobutanoate [mitochondria] → L-3-amino-isobutanoate [cytosol] | several | - | Abat | -
transport of L-3-amino-isobutanoate (cytosol to extracellular) | L-3-amino-isobutanoate [cytosol] → L-3-amino-isobutanoate [extracellular] | several | - | - | -
3-Amino-Isobutyrate Transport, Sodium Symport | L-3-amino-isobutanoate [extracellular] + 2 Na+ [extracellular] ⇌ L-3-amino-isobutanoate [cytosol] + 2 Na+ [cytosol] | several | - | - | 21501141, 15058382, 18195088
3-Amino-Isobutyrate Transport, Proton Symport | H+ [extracellular] + L-3-amino-isobutanoate [extracellular] ⇌ H+ [cytosol] + L-3-amino-isobutanoate [cytosol] | several | - | - | 21501141, 15058382, 18195088
transport of norepinephrine sulfate (cytosol to extracellular) | norepinephrine sulfate [cytosol] → norepinephrine sulfate [extracellular] | several | - | - | -
transport of 4-nitrophenyl-sulfate (cytosol to extracellular) | 4-nitrophenyl-sulfate [cytosol] ⇌ 4-nitrophenyl-sulfate [extracellular] | several | - | - | -
transport of 4-pyridoxate (cytosol to extracellular) | 4-pyridoxate [cytosol] + ATP [cytosol] + H2O [cytosol] → 4-pyridoxate [extracellular] + ADP [cytosol] + H+ [cytosol] + Pi [cytosol] | several | - | - | -
transport of 5-alpha-dihydrotestosterone (cytosol to extracellular) | 5-alpha-dihydrotestosterone [cytosol] ⇌ 5-alpha-dihydrotestosterone [extracellular] | several | - | - | -
transport of pentaglutamyl-folate(DHF) (cytosol to lysosome) | pentaglutamyl-folate(DHF) [cytosol] → pentaglutamyl-folate(DHF) [lysosome] | several | - | - | -
transport of pentaglutamyl-folate(THF) (cytosol to mitochondria) | pentaglutamyl-folate(THF) [mitochondria] → pentaglutamyl-folate(THF) [cytosol] | several | - | - | -
transport of pentaglutamyl-folate(THF) (cytosol to lysosome) | pentaglutamyl-folate(THF) [cytosol] → pentaglutamyl-folate(THF) [lysosome] | several | - | - | -
transport of hexaglutamyl-folate(DHF) (cytosol to mitochondria) | hexaglutamyl-folate(DHF) [mitochondria] → hexaglutamyl-folate(DHF) [cytosol] | several | - | - | -
transport of hexaglutamyl-folate(DHF) (cytosol to lysosome) | hexaglutamyl-folate(DHF) [cytosol] → hexaglutamyl-folate(DHF) [lysosome] | several | - | - | -
transport of hexaglutamyl-folate(THF) (cytosol to mitochondria) | hexaglutamyl-folate(THF) [mitochondria] → hexaglutamyl-folate(THF) [cytosol] | several | - | - | -
transport of hexaglutamyl-folate(THF) (cytosol to lysosome) | hexaglutamyl-folate(THF) [cytosol] → hexaglutamyl-folate(THF) [lysosome] | several | - | - | -
transport of heptaglutamyl-folate(DHF) (cytosol to mitochondria) | heptaglutamyl-folate(DHF) [mitochondria] → heptaglutamyl-folate(DHF) [cytosol] | several | - | - | -
transport of heptaglutamyl-folate(DHF) (cytosol to lysosome) | heptaglutamyl-folate(DHF) [cytosol] → heptaglutamyl-folate(DHF) [lysosome] | several | - | - | -
transport of heptaglutamyl-folate(THF) (cytosol to mitochondria) | heptaglutamyl-folate(THF) [mitochondria] → heptaglutamyl-folate(THF) [cytosol] | several | - | - | -
transport of heptaglutamyl-folate(THF) (cytosol to lysosome) | heptaglutamyl-folate(THF) [cytosol] → heptaglutamyl-folate(THF) [lysosome] | several | - | - | -
transport of dihydrofolate (cytosol to lysosome) | dihydrofolate [cytosol] ⇌ dihydrofolate [lysosome] | several | - | - | -
transport of gal-glcnac-gal-globoside (cytosol to Golgi apparatus) | gal-glcnac-gal-globoside [cytosol] ⇌ gal-glcnac-gal-globoside [Golgi apparatus] | several | - | - | -
transport of gal-glcnac-gal-globoside (cytosol to extracellular) | gal-glcnac-gal-globoside [cytosol] ⇌ gal-glcnac-gal-globoside [extracellular] | several | - | - | -
transport of sialyl(1,3)-sialyl(2,6)... (cytosol to Golgi apparatus) | sialyl(1,3)-sialyl(2,6)-galactosylgloboside [cytosol] ⇌ sialyl(1,3)-sialyl(2,6)-galactosylgloboside [Golgi apparatus] | several | - | - | -
transport of sialyl(1,3)-sialyl(2,6)... (cytosol to extracellular) | sialyl(1,3)-sialyl(2,6)-galactosylgloboside [cytosol] ⇌ sialyl(1,3)-sialyl(2,6)-galactosylgloboside [extracellular] | several | - | - | -
transport of sialyl(2,3)-sialyl(2,6)... (cytosol to Golgi apparatus) | sialyl(2,3)-sialyl(2,6)-galactosylgloboside [cytosol] ⇌ sialyl(2,3)-sialyl(2,6)-galactosylgloboside [Golgi apparatus] | several | - | - | -
transport of sialyl(2,3)-sialyl(2,6)... (cytosol to extracellular) | sialyl(2,3)-sialyl(2,6)-galactosylgloboside [cytosol] ⇌ sialyl(2,3)-sialyl(2,6)-galactosylgloboside [extracellular] | several | - | - | -
transport of disialylgalactosylgloboside (cytosol to Golgi apparatus) | disialylgalactosylgloboside [cytosol] ⇌ disialylgalactosylgloboside [Golgi apparatus] | several | - | - | -
transport of disialylgalactosylgloboside (cytosol to extracellular) | disialylgalactosylgloboside [cytosol] ⇌ disialylgalactosylgloboside [extracellular] | several | - | - | -
transport of alpha-GalNAc-globoside (cytosol to Golgi apparatus) | alpha-GalNAc-globoside [cytosol] ⇌ alpha-GalNAc-globoside [Golgi apparatus] | several | - | - | -
transport of alpha-GalNAc-globoside (cytosol to lysosome) | alpha-GalNAc-globoside [cytosol] ⇌ alpha-GalNAc-globoside [lysosome] | several | - | - | -
transport of globoside (cytosol to lysosome) | globoside [cytosol] ⇌ globoside [lysosome] | several | - | - | -
transport of D-galactosyl-N-acylsphingosine (cytosol to Golgi apparatus) | D-galactosyl-N-acylsphingosine [cytosol] ⇌ D-galactosyl-N-acylsphingosine [Golgi apparatus] | several | - | - | -
transport of sulfatide galactocerebroside (cytosol to Golgi apparatus) | sulfatide galactocerebroside [cytosol] ⇌ sulfatide galactocerebroside [Golgi apparatus] | several | - | - | -
transport of sulfatide galactocerebroside (cytosol to lysosome) | sulfatide galactocerebroside [cytosol] ⇌ sulfatide galactocerebroside [lysosome] | several | - | - | -
transport of digalactosylceramidesulfate (cytosol to Golgi apparatus) | digalactosylceramidesulfate [cytosol] ⇌ digalactosylceramidesulfate [Golgi apparatus] | several | - | - | -
transport of digalactosylceramidesulfate (cytosol to extracellular) | digalactosylceramidesulfate [cytosol] ⇌ digalactosylceramidesulfate [extracellular] | several | - | - | -
transport of digalactosylceramide (cytosol to Golgi apparatus) | digalactosylceramide [cytosol] ⇌ digalactosylceramide [Golgi apparatus] | several | - | - | -
transport of digalactosylceramide (cytosol to lysosome) | digalactosylceramide [cytosol] ⇌ digalactosylceramide [lysosome] | several | - | - | -